L-homocysteine biosynthesis in Rhodococcus wratislaviensis

Class: Amino-acid biosynthesis. Proteins placed by automatic annotation (unreviewed entries).

Sub-pathway: L-homocysteine from S-adenosyl-L-homocysteine
Step 1 of 1: adenosylhomocysteinase (EC 3.13.2.1). Genes: ahcY (Rhow_000218, A0A402C255)
  S-adenosyl-L-homocysteine + H2O = L-homocysteine + adenosine [RHEA:21708]
